3-deoxy-D-manno-octulosonate biosynthesis in Maridesulfovibrio salexigens DSM 2638

Class: Carbohydrate biosynthesis. Proteins placed by automatic annotation (unreviewed entries).

Sub-pathway: 3-deoxy-D-manno-octulosonate from D-ribulose 5-phosphate
Step 2 of 3: 3-deoxy-8-phosphooctulonate synthase (EC 2.5.1.55). Genes: kdsA (Desal_2260, C6BWN6)
  D-arabinose 5-phosphate + phosphoenolpyruvate + H2O = 3-deoxy-alpha-D-manno-2-octulosonate-8-phosphate + phosphate [RHEA:14053]
